# Other glycan degradation - Meyerozyma guilliermondii
KEGG pathway pgu00511
Organism: Meyerozyma guilliermondii (Eukaryotes > Fungi > Ascomycetes > Pichiomycetes)
The steps and any description are KEGG's general ones. This genome's genes are matched to them by orthology.
Class: Metabolism > Glycan biosynthesis and metabolism

[Genes]
PGUG_00009: hypothetical protein [K01190; EC 3.2.1.23]
PGUG_05018: hypothetical protein [K12373; EC 3.2.1.52]
PGUG_04003: hypothetical protein [K12373; EC 3.2.1.52]
PGUG_04575: hypothetical protein [K01191; EC 3.2.1.24]
PGUG_05438: hypothetical protein [K01192; EC 3.2.1.25]
